One subsystem of AGORA2 Vibrio fluvialis PG41, a genome-scale metabolic model of Vibrio fluvialis PG41, version 2.01: 12 reactions and 10 genes.

reaction | equation | compartment | EC | gene rule | PMID
2 dehydropantoate formaldehyde lyase 3 methyl 2 oxobutanoate forming | 2-Dehydropantoate ⇌ 3-methyl-2-oxobutanoate + formaldehyde | cytosol | - | g.210314.CDS.4152 | -
3-methyl-2-oxobutanoate hydroxymethyltransferase | 3-methyl-2-oxobutanoate + Water + 5,10-Methylenetetrahydrofolate → 2-Dehydropantoate + 5,6,7,8-Tetrahydrofolate | cytosol | 2.1.2.11 | ((g.210314.CDS.4392)) or ((g.210314.CDS.4152)) | -
2 dehydropantoate 2 reductase | 2-Dehydropantoate + proton + Nicotinamide adenine dinucleotide phosphate - reduced ⇌ Nicotinamide adenine dinucleotide phosphate + (R)-Pantoate | cytosol | 1.1.1.169 | ((g.210314.CDS.2663 or g.210314.CDS.1209)) or ((g.210314.CDS.2663 or g.210314.CDS.1209)) | -
pantothenate synthase | beta-alanine + ATP + (R)-Pantoate → AMP + proton + (R)-Pantothenate + Diphosphate | cytosol | 6.3.2.1 | g.210314.CDS.4420 | -
Pantothenate Kinase | ATP + (R)-Pantothenate → D-4-Phosphopantothenate + ADP + proton | cytosol | 2.7.1.33 | - | -
Phosphopantothenate-Cysteine Ligase | D-4-Phosphopantothenate + ATP + L-cysteine → N-((R)-4-Phosphopantothenoyl)-L-cysteine + AMP + proton + Diphosphate | cytosol | 6.3.2.-, 6.3.2.5 | g.210314.CDS.4231 | -
Phosphopantothenoylcysteine Decarboxylase | N-((R)-4-Phosphopantothenoyl)-L-cysteine + proton → Carbon dioxide + Pantetheine 4-phosphate | cytosol | 4.1.1.36 | (g.210314.CDS.4231) and (g.210314.CDS.4231) | -
Phosphopantetheine Adenylyltransferase (Ec 2.7.7.3) | ATP + proton + Pantetheine 4-phosphate → Dephospho-CoA + Diphosphate | cytosol | - | g.210314.CDS.4272 | -
Dephospho Coenzyme A Kinase | ATP + Dephospho-CoA → ADP + Coenzyme A + proton | cytosol | 2.7.1.24 | g.210314.CDS.4681 | -
(R)-4-Phosphopantothenate:L-Cysteine Ligase Ec:6.3.2.5 | D-4-Phosphopantothenate + CTP + L-cysteine → N-((R)-4-Phosphopantothenoyl)-L-cysteine + CMP + proton + Diphosphate | cytosol | 6.3.2.5 | g.210314.CDS.4231 | -
acyl-carrier protein synthase | apoprotein + Coenzyme A → acyl carrier protein + proton + adenosine 3,5-bismonophosphate(4-) | cytosol | 2.7.8.7 | g.210314.CDS.4641 | -
[acyl-carrier-protein] phosphodiesterase | acyl carrier protein + Water → apoprotein + proton + Pantetheine 4-phosphate | cytosol | 3.1.4.14 | g.210314.CDS.1342 | -

Subsystem: CoA synthesis